Tbata
Organism: Mus musculus (translated from human by orthology)
Evidence: text mining, prediction, high-throughput screens or automatic expansion of pathway diagrams; not curated as such by hand
Identifier: Q7TSD4
Protein name: Protein TBATA

Text-mined or predicted regulation:
1. Eomes (Eomesodermin homolog) induces transcription of Tbata [ExTRI; PMID 23584530]
2. Pou1f1 (Pituitary-specific positive transcription factor 1) induces transcription of Tbata [ExTRI; PMID 10652292]
3. Sox17 induces transcription of Tbata [ExTRI; PMID 16919269]
4. Transcription factors without a cited paper, each regulates transcription of Tbata: Cebpa, Egr1, Esr1, Tfap2c, Znf263 [PAZAR, DoRothEA confidence D]